MapMan bin: Solute transport > carrier-mediated transport > CDF superfamily > CDF family
Species: Chlamydomonas reinhardtii
Database: MapMan bin assignment (PLAZA 5.0)
Identifier: 24.2.9.2
Parent bin: Solute transport > carrier-mediated transport > CDF superfamily
Child terms with annotated genes: Solute transport > carrier-mediated transport > CDF superfamily > CDF family > manganese cation transporter (Mn-CDF) (3); Solute transport > carrier-mediated transport > CDF superfamily > CDF family > zinc cation transporter (Zn-CDF) (1); Solute transport > carrier-mediated transport > CDF superfamily > CDF family > metal cation transporter (1)

Solute transport > carrier-mediated transport > CDF superfamily > CDF family > manganese cation transporter (Mn-CDF) (3):
- CHLRE_03g160550v5 (uncharacterized protein)
- CHLRE_03g160750v5 (uncharacterized protein)
- CHLRE_03g160800v5 (uncharacterized protein)

Solute transport > carrier-mediated transport > CDF superfamily > CDF family > zinc cation transporter (Zn-CDF) (1):
- CHLRE_03g145087v5 (uncharacterized protein)

Solute transport > carrier-mediated transport > CDF superfamily > CDF family > metal cation transporter (1):
CHLRE_06g289150v5
